# Cell cycle organisation > organellar DNA replication > RNA primer removal > plastidial RNA exonuclease

Organism: Elaeis guineensis
Source: MapMan bin assignment (PLAZA 5.0)

Genes assigned to this bin (1):
- p5.00_sc00439_p0001

Identifier: 13.5.6.1
Parent bin: Cell cycle organisation > organellar DNA replication > RNA primer removal
